Pathway: Sulfur relay system - Burkholderia diffusa
KEGG pathway bdf04122
Organism: Burkholderia diffusa (Prokaryotes > Bacteria > Betaproteobacteria > Burkholderia)
The steps and any description are KEGG's general ones. This genome's genes are matched to them by orthology.
Class: Genetic Information Processing > Folding, sorting and degradation

Ubiquitin and ubiquitin-like proteins (Ubls) are signalling messengers that control many cellular functions, such as cell proliferation, apoptosis, and DNA repair. It is suggested that Ub-protein modification evolved from prokaryotic sulfurtransfer systems. Molybdenum cofactor (Moco) and thiamin are sulfur-containing cofactors whose biosynthesis includes a key sulfur transfer step that uses unique sulfur carrier proteins, MoaD and ThiS. Ubiquitin, MoaD, and ThiS are all structurally related proteins whose C-termini are activated through adenylation by homologous E1-like enzymes. s2T biosynthesis may share similar chemistry with Moco and thiamin synthesis. In Saccharomyces cerevisiae, Urm1 and Uba4 function as part of a ubl protein conjugation system, though they have sequence homology to bacterial sulfur-transfer enzymes and the ability to function in sulfur transfer.

Interactions and regulation (reference wiring, genes placed by orthology)
- WI26_10150 [iscS]/WI26_16480 [iscS] activates WI26_18130 [TST].
- WI26_10150 [iscS]/WI26_16480 [iscS] activates WI26_06470 [tusA].
- WI26_08770 [moaD]/WI26_27105 [moaD]/WI26_24835 [moaD] binds WI26_13800 [moeB].
- WI26_08770 [moaD]/WI26_27105 [moaD]/WI26_24835 [moaD] activates WI26_08765 [MOCS2B]/WI26_27110 [MOCS2B].
- WI26_10150 [iscS]/WI26_16480 [iscS] activates WI26_13800 [moeB].

Genes
- WI26_10150: cysteine desulfurase [K04487; EC 2.8.1.7]
- WI26_16480: class V aminotransferase [K04487; EC 2.8.1.7]
- WI26_18130: 3-mercaptopyruvate sulfurtransferase [K01011; EC 2.8.1.1, 2.8.1.2]
- WI26_06470: response regulator SirA [K04085; EC 2.8.1.-]
- mnmA (WI26_02995): tRNA-specific 2-thiouridylase [K00566; EC 2.8.1.13]
- WI26_08765: molybdenum cofactor biosynthesis protein MoaE [K03635; EC 2.8.1.12]
- WI26_27110: molybdenum cofactor biosynthesis protein MoaE [K03635; EC 2.8.1.12]
- WI26_05065: cyclic pyranopterin phosphate synthase MoaA [K03639; EC 4.1.99.22]
- WI26_27115: cyclic pyranopterin phosphate synthase MoaA [K03639; EC 4.1.99.22]
- WI26_08770: molybdopterin synthase sulfur carrier subunit [K03636]
- WI26_27105: molybdopterin synthase sulfur carrier subunit [K03636]
- WI26_24835: thiamine biosynthesis protein ThiS [K03636]
- WI26_13800: molybdopterin biosynthesis protein MoeB [K21029; EC 2.7.7.80]
- moaC (WI26_12755): cyclic pyranopterin monophosphate synthase accessory protein [K03637; EC 4.6.1.17]
- WI26_04910: molybdenum cofactor biosynthesis protein MogA [K03831; EC 2.7.7.75]
- WI26_01660: thiamine biosynthesis protein ThiS [K03154]
